Organism: Aquaspirillum LM1, genome GCF_002002905.1 (Betaproteobacteria); 9 of 9 orthologous groups of one pathway present.

- LpxA, Acyl-[acyl carrier protein]--UDP-N-acetylglucosamine O-acyltransferase (COG1043; EC 2.3.1.129): BXU06_RS06095 (WP_077297802.1, 257 aa)
- LpxC, UDP-3-O-acyl-N-acetylglucosamine deacetylase (COG0774; EC 3.5.1.108): BXU06_RS13980 (WP_216352612.1, 303 aa)
- LpxD, UDP-3-O-[3-hydroxymyristoyl] glucosamine N-acyltransferase (COG1044; EC 2.3.1.191): BXU06_RS06105 (WP_077302698.1, 344 aa)
- LpxB, Lipid A disaccharide synthetase (COG0763; EC 2.4.1.182): BXU06_RS06090 (WP_077297800.1, 390 aa)
- LpxK, Tetraacyldisaccharide-1-P 4'-kinase (Lipid A 4'-kinase) (COG1663; EC 2.7.1.130): BXU06_RS09955 (WP_077299137.1, 347 aa)
- KdsA, 3-deoxy-D-manno-octulosonic acid (KDO) 8-phosphate synthase (COG2877; EC 2.5.1.55): BXU06_RS10905 (WP_077299461.1, 283 aa)
- KdsB, CMP-2-keto-3-deoxyoctulosonic acid synthetase (COG1212; EC 2.7.7.38): BXU06_RS09965 (WP_077299141.1, 252 aa)
- KdtA, 3-deoxy-D-manno-octulosonic-acid transferase (COG1519; EC 2.4.99.12;EC 2.4.99.13): BXU06_RS15405 (WP_077301586.1, 422 aa)
- LpxP, Palmitoleoyl-ACP: Kdo2-lipid-IV acyltransferase (COG1560; EC 2.3.1.242): BXU06_RS12145 (WP_077299930.1, 300 aa), BXU06_RS12150 (WP_077302859.1, 285 aa)

Pathway or system: Lipid A biosynthesis.
